Lysine metabolism in Flavobacterium sp. S1
Subsystem of Flavobacterium_sp_S1_bc01_testmultiplegenomes (TheMEMOLab/SalmonMicrobialGenomeAtlas_SMGA), a genome-scale metabolic model of Flavobacterium sp. S1. It holds 10 reactions and 7 genes.

reaction | equation | compartment | EC | gene rule | PMID
diaminopimelate epimerase | LL-2,6-Diaminoheptanedioate <-> meso-2,6-Diaminoheptanedioate | cytosol | 5.1.1.7 | Flavobacterium_sp._S1_bc01__testmultiplegenomes.RAST.CDS.2272 | -
diaminopimelate decarboxylase | meso-2,6-Diaminoheptanedioate + proton -> Carbon dioxide + L-lysine | cytosol | 4.1.1.20 | Flavobacterium_sp._S1_bc01__testmultiplegenomes.RAST.CDS.380 | -
dihydrodipicolinate synthase | L-Aspartate 4-semialdehyde + Pyruvate -> 2,3-Dihydrodipicolinate + 2 Water + proton | cytosol | - | Flavobacterium_sp._S1_bc01__testmultiplegenomes.RAST.CDS.2760 | -
dihydrodipicolinate reductase (NADPH) | 2,3-Dihydrodipicolinate + proton + Nicotinamide adenine dinucleotide phosphate - reduced -> Nicotinamide adenine dinucleotide phosphate + 2,3,4,5-Tetrahydrodipicolinate | cytosol | 1.3.1.26 | Flavobacterium_sp._S1_bc01__testmultiplegenomes.RAST.CDS.622 | -
diaminopimelate dehydrogenase | 2 proton + Nicotinamide adenine dinucleotide phosphate - reduced + Ammonium + 2,3,4,5-Tetrahydrodipicolinate -> meso-2,6-Diaminoheptanedioate + Nicotinamide adenine dinucleotide phosphate | cytosol | - | - | -
2,3,4,5-Tetrahydrodipicolinate:NAD+ oxidoreductase | Nicotinamide adenine dinucleotide + 2,3,4,5-Tetrahydrodipicolinate <-> 2,3-Dihydrodipicolinate + proton + Nicotinamide adenine dinucleotide - reduced | cytosol | - | Flavobacterium_sp._S1_bc01__testmultiplegenomes.RAST.CDS.622 | -
tetrahydrodipicolinate succinylase | Water + Succinyl-CoA + 2,3,4,5-Tetrahydrodipicolinate -> Coenzyme A + N-Succinyl-2-L-amino-6-oxoheptanedioate | cytosol | 2.3.1.117 | Flavobacterium_sp._S1_bc01__testmultiplegenomes.RAST.CDS.2623 | -
L-2-Amino-6-oxopimelate conversion to 2,3,4,5-Tetrahydrodipicolinate (spontaneous) | L-2-Amino-6-oxopimelate -> Water + proton + 2,3,4,5-Tetrahydrodipicolinate | cytosol | - | - | -
Saccharopine dehydrogenase NADP L glutamate forming | Water + Nicotinamide adenine dinucleotide phosphate + L-saccharopinate(1-) <-> L-allysine + L-glutamate + proton + Nicotinamide adenine dinucleotide phosphate - reduced | cytosol | - | Flavobacterium_sp._S1_bc01__testmultiplegenomes.RAST.CDS.1119 | -
N6-(L-1,3-Dicarboxypropyl)-L-lysine:NAD+ oxidoreductase | Water + Nicotinamide adenine dinucleotide + L-saccharopinate(1-) <-> L-allysine + L-glutamate + proton + Nicotinamide adenine dinucleotide - reduced | cytosol | - | Flavobacterium_sp._S1_bc01__testmultiplegenomes.RAST.CDS.113 | -